A KEGG organism pathway
Organism: Halorhodospira halochloris (Prokaryotes > Bacteria > other Gammaproteobacteria > Halorhodospira)
Projected from a reference pathway through KEGG orthologs, so not all of it need apply to this organism.

[Reaction sequence 1]
1. Acetyl-CoA <=> Acetyl phosphate. Acetyl-CoA + Orthophosphate <=> CoA + Acetyl phosphate (R00230, EC 2.3.1.8). Catalysed by phosphate acetyltransferase: HH1059_17910.
2. Acetyl phosphate <=> Acetate. ATP + Acetate <=> ADP + Acetyl phosphate (R00315, EC 2.7.2.1). Catalysed by acetate kinase: ackA (HH1059_17900).

[Further reactions]
* Taurine => 5-L-Glutamyl-taurine. (5-L-Glutamyl)-peptide + Taurine <=> Peptide + 5-L-Glutamyl-taurine (R01687, EC 2.3.2.2). Catalysed by gamma-glutamyltranspeptidase / glutathione hydrolase: ggt (HH1059_13520).

The pathway described above: Taurine and hypotaurine metabolism - Halorhodospira halochloris
KEGG pathway hhk00430
Class: Metabolism > Metabolism of other amino acids

[Modules complete in this genome]
* Phosphate acetyltransferase-acetate kinase pathway, acetyl-CoA => acetate (M00579)
